One subsystem of 16bestgem Saccharina japonica, a genome-scale metabolic model of Saccharina japonica: 4 reactions and 32 genes.

1. ATP:dTMP phosphotransferase
   ATP + dTMP -> ADP + dTDP  (cytosol)
   Genes: (SJ02402) or (SJ01455)

2. ATP:nucleoside-diphosphate phosphatransferase
   ATP + dTDP -> dTTP + ADP  (cytosol)
   Genes: (SJ20794) or (SJ21705) or (SJ14895) or (SJ07124) or (SJ21816 and SJ16893) or (SJ12499) or (SJ08159 and SJ21099) or (SJ03697 and SJ21120) or (SJ03698 and SJ21121) or (SJ10125) or (SJ03698 and SJ16809 and SJ21121) or (SJ21120 and SJ21121 and SJ20794 and SJ03698 and SJ16809 and SJ03697) or (SJ08159) or (SJ21816) or (SJ16809) or (SJ16893) or (SJ21099) or (SJ13448) or (SJ13448 and SJ13449) or (SJ01032) or (SJ13449) or (SJ07124 and SJ10125) or (SJ21967) or (SJ20076)

3. ATP:CMP phosphotransferase
   ATP + dCMP -> ADP + dCDP  (cytosol)
   Genes: (SJ20481) or (SJ08159) or (SJ21099) or (SJ21967) or (SJ20076) or (SJ12757 and SJ01321 and SJ05928 and SJ04696 and SJ05929 and SJ10904) or (SJ08159 and SJ21099) or (SJ15601 and SJ15600 and SJ15602)

4. ATP:nucleoside-diphosphate phosphatransferase
   ATP + dCDP -> ADP + dCTP  (cytosol)
   Genes: (SJ13448 and SJ13449) or (SJ21705) or (SJ14895) or (SJ16893) or (SJ12499) or (SJ03698 and SJ16809 and SJ21121) or (SJ21816) or (SJ20794) or (SJ10125) or (SJ08159) or (SJ07124) or (SJ21099) or (SJ13448) or (SJ16809) or (SJ03697 and SJ21120) or (SJ03698 and SJ21121) or (SJ08159 and SJ21099) or (SJ21120 and SJ21121 and SJ20794 and SJ03698 and SJ16809 and SJ03697) or (SJ21816 and SJ16893) or (SJ01032) or (SJ13449) or (SJ07124 and SJ10125) or (SJ21967) or (SJ20076)

Genes: SJ13448, SJ13449, SJ21705, SJ14895, SJ16893, SJ12499, SJ03698, SJ16809, SJ21121, SJ21816, SJ20794, SJ10125, SJ08159, SJ07124, SJ21099, SJ03697, SJ21120, SJ01032, SJ21967, SJ20076, SJ02402, SJ01455, SJ20481, SJ12757, SJ01321, SJ05928, SJ04696, SJ05929, SJ10904, SJ15601, SJ15600, SJ15602

Subsystem: pyrimidine deoxyribonucleotide phosphorylation